A KEGG organism pathway
Organism: Novilysobacter ciconiae (Prokaryotes > Bacteria > other Gammaproteobacteria > Novilysobacter)
Projected from a reference pathway through KEGG orthologs, so not all of it need apply to this organism.
Only part of this genome's gene assignments is listed here.

Reactions:
  UDP-glucose <=> UDP-glucuronate. UDP-glucose + H2O + 2 NAD+ <=> UDP-glucuronate + 2 NADH + 2 H+ (R00286, EC 1.1.1.22). Catalysed by UDPglucose 6-dehydrogenase: INQ41_07925.
  D-Glucose 1-phosphate => UDP-glucose. UTP + D-Glucose 1-phosphate <=> Diphosphate + UDP-glucose (R00289, EC 2.7.7.9). Catalysed by UTP--glucose-1-phosphate uridylyltransferase: galU (INQ41_06475).
  D-Ribulose 5-phosphate <=> D-Xylulose 5-phosphate (R01529, EC 5.1.3.1). Catalysed by ribulose-phosphate 3-epimerase: INQ41_01725.

The pathway described above: Pentose and glucuronate interconversions - Novilysobacter ciconiae
KEGG pathway lcic00040
Class: Metabolism > Carbohydrate metabolism
